# Lipid metabolism > glycerolipid biosynthesis > phosphatidylcholine > phosphotidyl-base N-methyltransferase

Organism: Triticum dicoccoides
Source: MapMan bin assignment (PLAZA 5.0)

Genes assigned to this bin (2):
- TRIDC6BG040620
- TRIDC6AG034080

Identifier: 5.2.5.2
Parent bin: Lipid metabolism > glycerolipid biosynthesis > phosphatidylcholine
